Pathway: Fatty acid degradation - Brucella suis 1330
KEGG pathway bsi00071
Organism: Brucella suis 1330 (Prokaryotes > Bacteria > Alphaproteobacteria > Brucella)
Genes are placed on KEGG's reference pathway by orthology. The organism may not use every step.
Class: Metabolism > Lipid metabolism

beta-Oxidation (module M00087, partly present)
1. Palmitoyl-CoA => trans-Hexadec-2-enoyl-CoA. Palmitoyl-CoA + FAD <=> trans-Hexadec-2-enoyl-CoA + FADH2 (R01279, EC 1.3.8.7). Catalysed by acyl-CoA dehydrogenase: BS1330_II0792.
2. trans-Hexadec-2-enoyl-CoA <=> (S)-3-Hydroxyhexadecanoyl-CoA. (S)-3-Hydroxyhexadecanoyl-CoA <=> trans-Hexadec-2-enoyl-CoA + H2O (R04738, EC 4.2.1.17). Catalysed by enoyl-CoA hydratase: BS1330_I2178, BS1330_II0219, BS1330_II1079; 3-hydroxyacyl-CoA dehydrogenase / enoyl-CoA hydratase / 3-hydroxybutyryl-CoA epimerase: fadB (BS1330_II0786).
3. (S)-3-Hydroxyhexadecanoyl-CoA <=> 3-Oxopalmitoyl-CoA. (S)-3-Hydroxyhexadecanoyl-CoA + NAD+ <=> 3-Oxopalmitoyl-CoA + NADH + H+ (R04737, EC 1.1.1.35). Catalysed by 3-hydroxyacyl-CoA dehydrogenase / enoyl-CoA hydratase / 3-hydroxybutyryl-CoA epimerase: fadB.
4. 3-Oxopalmitoyl-CoA <=> Tetradecanoyl-CoA + Acetyl-CoA. Reaction R03991. No gene is listed for this step.
5. Tetradecanoyl-CoA => trans-Tetradec-2-enoyl-CoA. Tetradecanoyl-CoA + FAD <=> trans-Tetradec-2-enoyl-CoA + FADH2 (R03990, EC 1.3.8.7). Catalysed by acyl-CoA dehydrogenase: BS1330_II0792.
6. trans-Tetradec-2-enoyl-CoA <=> (S)-3-Hydroxytetradecanoyl-CoA. (S)-3-Hydroxytetradecanoyl-CoA <=> trans-Tetradec-2-enoyl-CoA + H2O (R04740, EC 4.2.1.17). Catalysed by enoyl-CoA hydratase: BS1330_I2178, BS1330_II0219, BS1330_II1079; 3-hydroxyacyl-CoA dehydrogenase / enoyl-CoA hydratase / 3-hydroxybutyryl-CoA epimerase: fadB.
7. (S)-3-Hydroxytetradecanoyl-CoA <=> 3-Oxotetradecanoyl-CoA. (S)-3-Hydroxytetradecanoyl-CoA + NAD+ <=> 3-Oxotetradecanoyl-CoA + NADH (R04739, EC 1.1.1.35). Catalysed by 3-hydroxyacyl-CoA dehydrogenase / enoyl-CoA hydratase / 3-hydroxybutyryl-CoA epimerase: fadB.
8. 3-Oxotetradecanoyl-CoA <=> Lauroyl-CoA + Acetyl-CoA. Reaction R03858. No gene is listed for this step.
9. Lauroyl-CoA => 2-trans-Dodecenoyl-CoA. Lauroyl-CoA + FAD <=> 2-trans-Dodecenoyl-CoA + FADH2 (R03857, EC 1.3.8.7). Catalysed by acyl-CoA dehydrogenase: BS1330_II0792.
10. 2-trans-Dodecenoyl-CoA <=> (S)-3-Hydroxydodecanoyl-CoA. (S)-3-Hydroxydodecanoyl-CoA <=> 2-trans-Dodecenoyl-CoA + H2O (R04170, EC 4.2.1.17). Catalysed by enoyl-CoA hydratase: BS1330_I2178, BS1330_II0219, BS1330_II1079; 3-hydroxyacyl-CoA dehydrogenase / enoyl-CoA hydratase / 3-hydroxybutyryl-CoA epimerase: fadB.
11. (S)-3-Hydroxydodecanoyl-CoA <=> 3-Oxododecanoyl-CoA. (S)-3-Hydroxydodecanoyl-CoA + NAD+ <=> 3-Oxododecanoyl-CoA + NADH + H+ (R04741, EC 1.1.1.35). Catalysed by 3-hydroxyacyl-CoA dehydrogenase / enoyl-CoA hydratase / 3-hydroxybutyryl-CoA epimerase: fadB.
12. 3-Oxododecanoyl-CoA <=> Decanoyl-CoA + Acetyl-CoA. Reaction R04742. No gene is listed for this step.
13. Decanoyl-CoA => trans-Dec-2-enoyl-CoA. Decanoyl-CoA + FAD <=> trans-Dec-2-enoyl-CoA + FADH2 (R04754, EC 1.3.8.7). Catalysed by acyl-CoA dehydrogenase: BS1330_II0792.
14. trans-Dec-2-enoyl-CoA <=> (S)-Hydroxydecanoyl-CoA. (S)-Hydroxydecanoyl-CoA <=> trans-Dec-2-enoyl-CoA + H2O (R04744, EC 4.2.1.17). Catalysed by enoyl-CoA hydratase: BS1330_I2178, BS1330_II0219, BS1330_II1079; 3-hydroxyacyl-CoA dehydrogenase / enoyl-CoA hydratase / 3-hydroxybutyryl-CoA epimerase: fadB.
15. (S)-Hydroxydecanoyl-CoA <=> 3-Oxodecanoyl-CoA. Reaction R04743. No gene is listed for this step.
16. 3-Oxodecanoyl-CoA <=> Octanoyl-CoA + Acetyl-CoA. Reaction R03778. No gene is listed for this step.
17. Octanoyl-CoA => trans-Oct-2-enoyl-CoA. Octanoyl-CoA + FAD <=> trans-Oct-2-enoyl-CoA + FADH2 (R03777, EC 1.3.8.7). Catalysed by acyl-CoA dehydrogenase: BS1330_II0792.
18. trans-Oct-2-enoyl-CoA <=> (S)-3-Hydroxyoctanoyl-CoA. (S)-3-Hydroxyoctanoyl-CoA <=> trans-Oct-2-enoyl-CoA + H2O (R04746, EC 4.2.1.17). Catalysed by enoyl-CoA hydratase: BS1330_I2178, BS1330_II0219, BS1330_II1079; 3-hydroxyacyl-CoA dehydrogenase / enoyl-CoA hydratase / 3-hydroxybutyryl-CoA epimerase: fadB.
19. (S)-3-Hydroxyoctanoyl-CoA <=> 3-Oxooctanoyl-CoA. (S)-3-Hydroxyoctanoyl-CoA + NAD+ <=> 3-Oxooctanoyl-CoA + NADH + H+ (R04745, EC 1.1.1.35). Catalysed by 3-hydroxyacyl-CoA dehydrogenase / enoyl-CoA hydratase / 3-hydroxybutyryl-CoA epimerase: fadB.
20. 3-Oxooctanoyl-CoA <=> Hexanoyl-CoA + Acetyl-CoA. Reaction R04747. No gene is listed for this step.
21. Hexanoyl-CoA => trans-Hex-2-enoyl-CoA. Hexanoyl-CoA + FAD <=> trans-Hex-2-enoyl-CoA + FADH2 (R04751, EC 1.3.8.1, 1.3.8.7). Catalysed by butyryl-CoA dehydrogenase: BS1330_II0444; acyl-CoA dehydrogenase: BS1330_II0792.
22. trans-Hex-2-enoyl-CoA <=> (S)-Hydroxyhexanoyl-CoA. (S)-Hydroxyhexanoyl-CoA <=> trans-Hex-2-enoyl-CoA + H2O (R04749, EC 4.2.1.17). Catalysed by enoyl-CoA hydratase: BS1330_I2178, BS1330_II0219, BS1330_II1079; 3-hydroxyacyl-CoA dehydrogenase / enoyl-CoA hydratase / 3-hydroxybutyryl-CoA epimerase: fadB.
23. (S)-Hydroxyhexanoyl-CoA <=> 3-Oxohexanoyl-CoA. (S)-Hydroxyhexanoyl-CoA + NAD+ <=> 3-Oxohexanoyl-CoA + NADH + H+ (R04748, EC 1.1.1.35). Catalysed by 3-hydroxyacyl-CoA dehydrogenase / enoyl-CoA hydratase / 3-hydroxybutyryl-CoA epimerase: fadB.
24. 3-Oxohexanoyl-CoA <=> Butanoyl-CoA + Acetyl-CoA. Acetyl-CoA + Butanoyl-CoA <=> CoA + 3-Oxohexanoyl-CoA (R01177, EC 2.3.1.9). Catalysed by acetyl-CoA C-acetyltransferase: phbA-1 (BS1330_I1766), phbA-2 (BS1330_II0445), BS1330_II0787.
25. Butanoyl-CoA => Crotonoyl-CoA. Butanoyl-CoA + FAD <=> FADH2 + Crotonoyl-CoA (R01175, EC 1.3.8.1, 1.3.8.7). Catalysed by butyryl-CoA dehydrogenase: BS1330_II0444; acyl-CoA dehydrogenase: BS1330_II0792.
26. Crotonoyl-CoA <=> (S)-3-Hydroxybutanoyl-CoA. (S)-3-Hydroxybutanoyl-CoA <=> Crotonoyl-CoA + H2O (R03026, EC 4.2.1.17). Catalysed by enoyl-CoA hydratase: BS1330_I2178, BS1330_II0219, BS1330_II1079; 3-hydroxyacyl-CoA dehydrogenase / enoyl-CoA hydratase / 3-hydroxybutyryl-CoA epimerase: fadB.
27. (S)-3-Hydroxybutanoyl-CoA <=> Acetoacetyl-CoA. (S)-3-Hydroxybutanoyl-CoA + NAD+ <=> Acetoacetyl-CoA + NADH + H+ (R01975, EC 1.1.1.35). Catalysed by 3-hydroxyacyl-CoA dehydrogenase / enoyl-CoA hydratase / 3-hydroxybutyryl-CoA epimerase: fadB.
28. Acetoacetyl-CoA <=> Acetyl-CoA. 2 Acetyl-CoA <=> CoA + Acetoacetyl-CoA (R00238, EC 2.3.1.9). Catalysed by acetyl-CoA C-acetyltransferase: phbA-1, phbA-2, BS1330_II0787.

Further reactions
Hexadecanoic acid <=> Palmitoyl-CoA. ATP + Hexadecanoic acid + CoA <=> AMP + Palmitoyl-CoA + Diphosphate (R01280, EC 6.2.1.3). Catalysed by long-chain-fatty-acid---CoA ligase: fadD (BS1330_I0290).
(S)-3-Hydroxybutanoyl-CoA <=> (R)-3-Hydroxybutanoyl-CoA (R03276, EC 5.1.2.3). Catalysed by 3-hydroxyacyl-CoA dehydrogenase / enoyl-CoA hydratase / 3-hydroxybutyryl-CoA epimerase: fadB.
Glutaryl-CoA => Crotonoyl-CoA. Glutaryl-CoA + FAD <=> FADH2 + Crotonoyl-CoA + CO2 (R02487, EC 1.3.8.6). Catalysed by glutaryl-CoA dehydrogenase: BS1330_I1081.
Primary alcohol <=> Aldehyde. Primary alcohol + NAD+ <=> Aldehyde + NADH + H+ (R00623, EC 1.1.1.1). Catalysed by alcohol dehydrogenase, propanol-preferring: BS1330_I0203, BS1330_I1057.
Aldehyde <=> Fatty acid. Aldehyde + NAD+ + H2O <=> Fatty acid + NADH + H+ (R00631, EC 1.2.1.3). Catalysed by aldehyde dehydrogenase (NAD+): BS1330_II0666, BS1330_II1006.
Oxidized rubredoxin => Reduced rubredoxin. 2 Reduced rubredoxin + NAD+ + H+ <=> 2 Oxidized rubredoxin + NADH (R02000, EC 1.18.1.3). Catalysed by 3-phenylpropionate/trans-cinnamate dioxygenase ferredoxin reductase component: BS1330_II0722.

Compounds on the reference map, across all species
CoA; Acetyl-CoA; Aldehyde; Butanoyl-CoA; Palmitoyl-CoA; Fatty acid; Primary alcohol; Acyl-carrier protein; Hexadecanoic acid; Acetoacetyl-CoA; Reduced rubredoxin; Oxidized rubredoxin; Glutarate; Hexadecanal; Glutaryl-CoA; Long-chain fatty acid; 1-Hexadecanol; Crotonoyl-CoA; (S)-3-Hydroxybutanoyl-CoA; Alkane; Lauroyl-CoA; Octanoyl-CoA; Tetradecanoyl-CoA; L-Palmitoylcarnitine; 2-trans-Dodecenoyl-CoA; omega-Hydroxy fatty acid; (R)-3-Hydroxybutanoyl-CoA; alpha-Hydroxy fatty acid; (S)-3-Hydroxyhexadecanoyl-CoA; 3-Oxopalmitoyl-CoA; (S)-3-Hydroxytetradecanoyl-CoA; 3-Oxotetradecanoyl-CoA; (S)-3-Hydroxydodecanoyl-CoA; 3-Oxododecanoyl-CoA; (S)-Hydroxydecanoyl-CoA; 3-Oxodecanoyl-CoA; (S)-3-Hydroxyoctanoyl-CoA; 3-Oxooctanoyl-CoA; (S)-Hydroxyhexanoyl-CoA; 3-Oxohexanoyl-CoA; Hexanoyl-CoA; trans-Hex-2-enoyl-CoA; trans-Hexadec-2-enoyl-CoA; trans-Tetradec-2-enoyl-CoA; Decanoyl-CoA; trans-Dec-2-enoyl-CoA; trans-Oct-2-enoyl-CoA; trans,cis-Lauro-2,6-dienoyl-CoA; cis,cis-3,6-Dodecadienoyl-CoA; Long-chain acyl-[acyl-carrier protein]

Modules complete in this genome
beta-Oxidation, acyl-CoA synthesis (M00086)

Related pathways
Citrate cycle (TCA cycle); Fatty acid biosynthesis; Glycerolipid metabolism; Glyoxylate and dicarboxylate metabolism; Butanoate metabolism
